A KEGG organism pathway
Organism: Brevundimonas pondensis (Prokaryotes > Bacteria > Alphaproteobacteria > Brevundimonas)
Derived from the reference map by orthology, which does not show that the pathway is active here.

## Genes
* mfd (IFE19_08100): transcription-repair coupling factor [K03723; EC 5.6.2.4]
* uvrA (IFE19_07485): excinuclease ABC subunit UvrA [K03701]
* IFE19_13200: excinuclease ABC subunit UvrA [K03701]
* uvrB (IFE19_02330): excinuclease ABC subunit UvrB [K03702]
* uvrC (IFE19_02275): excinuclease ABC subunit UvrC [K03703]
* IFE19_09015: UvrD-helicase domain-containing protein [K03657; EC 5.6.2.4]
* polA (IFE19_15210): DNA polymerase I [K02335; EC 2.7.7.7]
* ligA (IFE19_06545): NAD-dependent DNA ligase LigA [K01972; EC 6.5.1.2]

Name of this pathway: Nucleotide excision repair - Brevundimonas pondensis
KEGG pathway bpon03420
Class: Genetic Information Processing > Replication and repair
